A KEGG organism pathway
Organism: Corynebacterium imitans (Prokaryotes > Bacteria > Actinomycetota > Corynebacterium)
Genes are placed on KEGG's reference pathway by orthology. The organism may not use every step.
Only part of this genome's gene assignments is listed here.

Reactions
* 1-Acyl-sn-glycerol 3-phosphate => Phosphatidate. Phosphatidate + CoA <=> 1-Acyl-sn-glycerol 3-phosphate + Acyl-CoA (R02241, EC 2.3.1.51). Catalysed by 1-acyl-sn-glycerol-3-phosphate acyltransferase: CIMIT_08270.
* 1,2-Diacyl-sn-glycerol => Triacylglycerol. Triacylglycerol + CoA <=> 1,2-Diacyl-sn-glycerol + Acyl-CoA (R02251, EC 2.3.1.20). Catalysed by diacylglycerol O-acyltransferase / trehalose O-mycolyltransferase / mycolyltransferase Ag85: CIMIT_10985.
* UDP-glucose => UDP-6-sulfoquinovose. UDP-glucose + Sulfite <=> UDP-6-sulfoquinovose + H2O (R05775, EC 3.13.1.1). Catalysed by UDP-sulfoquinovose synthase: CIMIT_03735.
* sn-Glycerol 3-phosphate => Glycerol. sn-Glycerol 3-phosphate + H2O <=> Glycerol + Orthophosphate (R00841, EC 3.1.3.21). Catalysed by glycerol-1-phosphatase: CIMIT_06015.
* Glycerol => sn-Glycerol 3-phosphate. ATP + Glycerol <=> ADP + sn-Glycerol 3-phosphate (R00847, EC 2.7.1.30). Catalysed by glycerol kinase: glpK (CIMIT_11150).
* D-Glycerate => 2-Phospho-D-glycerate. D-Glycerate + ATP <=> 2-Phospho-D-glycerate + ADP (R08572, EC 2.7.1.165). Catalysed by glycerate 2-kinase: CIMIT_07865.

This pathway is Glycerolipid metabolism - Corynebacterium imitans.
KEGG pathway cii00561
Class: Metabolism > Lipid metabolism
